EMBL GEMs Algoriphagus mannitolivorans DSM 15301: Other Amino Acid Metabolism
Organism: Algoriphagus mannitolivorans DSM 15301
3 reactions and 3 genes.
The model file names no subsystems; reactions are grouped by the subsystem or pathway that their identifiers have in BiGG, VMH, KEGG or MetaCyc, so a group may be only a fragment of its pathway.

- D-Alanine + H2O + O2 -> Hydrogen peroxide + Ammonium + Pyruvate in the cytosol. D amino acid oxidase (EC 1.4.3.3), encoded by WP_026951291.1 or WP_026951355.1.
- L-Alanine + Reduced glutathione -> Cys-Gly + 5 L Glutamyl L alanine in the cytosol. G glutamyltransferase (EC 2.3.2.2), encoded by WP_026951597.1.
- H+ + Ammonium hydroxide <-> H2O + Ammonium in the cytosol. NH4OH dissociation, no gene assigned.